Organism: Cytobacillus kochii. Proteins placed by automatic annotation (unreviewed entries).

Sub-pathway: 2-amino-4-hydroxy-6-hydroxymethyl-7,8-dihydropteridine diphosphate from 7,8-dihydroneopterin triphosphate
Step 3 of 4: dihydroneopterin aldolase (EC 4.1.2.25). Genes: folB (CKF48_10405, A0A248THL2)
  7,8-dihydroneopterin = 6-hydroxymethyl-7,8-dihydropterin + glycolaldehyde [RHEA:10540]
Step 4 of 4: 2-amino-4-hydroxy-6-hydroxymethyldihydropteridine diphosphokinase (EC 2.7.6.3). Genes: folK (CKF48_10400, A0A248THJ3)
  6-hydroxymethyl-7,8-dihydropterin + ATP = (7,8-dihydropterin-6-yl)methyl diphosphate + AMP + H(+) [RHEA:11412]

Sub-pathway: 7,8-dihydrofolate from 2-amino-4-hydroxy-6-hydroxymethyl-7,8-dihydropteridine diphosphate and 4-aminobenzoate
Step 1 of 2: dihydropteroate synthase (EC 2.5.1.15). Genes: folP (CKF48_10410, A0A248THT7)
  (7,8-dihydropterin-6-yl)methyl diphosphate + 4-aminobenzoate = 7,8-dihydropteroate + diphosphate [RHEA:19949]

Sub-pathway: 5,6,7,8-tetrahydrofolate from 7,8-dihydrofolate
Step 1 of 1: dihydrofolate reductase (EC 1.5.1.3). Genes: CKF48_19485 (A0A286R7S7)
  (6S)-5,6,7,8-tetrahydrofolate + NADP(+) = 7,8-dihydrofolate + NADPH + H(+) [RHEA:15009]

Pathway: tetrahydrofolate biosynthesis (cofactor biosynthesis) in Cytobacillus kochii.
